One subsystem of EMBL GEMs Methylocella silvestris BL2, a genome-scale metabolic model of Methylocella silvestris BL2: 3 reactions and 3 genes.
The model file names no subsystems; reactions are grouped by the subsystem or pathway that their identifiers have in BiGG, VMH, KEGG or MetaCyc, so a group may be only a fragment of its pathway.

- NAD+ + R Acetoin -> H+ + NADH + Diacetyl in the cytosol. Acetoin dehydrogenase (EC 1.1.1.303), encoded by WP_012592341.1.
- NADP+ + R Acetoin -> H+ + NADPH + Diacetyl in the cytosol. Acetoin dehydrogenase, encoded by WP_012592341.1.
- CO2 + H2O <-> H+ + Bicarbonate in the cytosol. HCO3 equilibration reaction (EC 4.2.1.1), encoded by WP_012589400.1 or WP_012591743.1 (can also be spontaneous).

Subsystem: Butanoate metabolism